Organism: Populus trichocarpa
Source: PlantGSEA

Genes (1):
- Potri.010G114400

Gene list: KEGG_PHOSPHORIBOSYLAMINOIMIDAZOLECARBOXAMIDE_FORMYLTRANSFERASE_/_IMP_CYCLOHYDROLASE
phosphoribosylaminoimidazolecarboxamide formyltransferase / IMP cyclohydrolase
